Biosynthesis of unsaturated fatty acids in Coprinopsis cinerea (strain Okayama-7 / 130 / ATCC MYA-4618 / FGSC 9003)
Subsystem of Path2Models BMID000000141739, a genome-scale metabolic model of Coprinopsis cinerea (strain Okayama-7 / 130 / ATCC MYA-4618 / FGSC 9003). It holds 11 reactions and 12 genes.
The model assigns no subsystems; reactions are grouped by the KEGG pathway of their KEGG reaction, so a group may be only a fragment of its pathway. Arrows are two-way because the pipeline did not curate directions.

1. R07763, EC 1.1.1.100
   H(+) + 3-Oxostearoyl-[acp] + NADPH <=> 3-Hydroxyoctadecanoyl-[acp] + NADP(+)  (intracellular)
   Genes: CC1G_13586 or CC1G_02019

2. R07764, EC 4.2.1.134
   H2O + (2E)-Octadecenoyl-[acp] <=> 3-Hydroxyoctadecanoyl-[acp]  (intracellular)
   Genes: CC1G_11544

3. R07759, EC 1.1.1.-, 1.1.1.211, 1.1.1.330
   H(+) + 3-oxooctadecanoyl-CoA(4-) + NADPH <=> 3-hydroxyoctadecanoyl-CoA(4-) + NADP(+)  (intracellular)
   Genes: CC1G_02019 or CC1G_13586

4. R07760, EC 4.2.1.-, 4.2.1.134, 4.2.1.17, 4.2.1.74
   H2O + trans-2-octadecenoyl-CoA(4-) <=> 3-hydroxyoctadecanoyl-CoA(4-)  (intracellular)
   Genes: CC1G_11544

5. R07761, EC 1.3.1.-, 1.3.1.38
   H(+) + NADPH + trans-2-octadecenoyl-CoA(4-) <=> stearoyl-CoA(4-) + NADP(+)  (intracellular)
   Genes: CC1G_10032

6. steroyl-CoA,hydrogen-donor:oxygen oxidoreductase, EC 1.14.19.1
   2 H(+) + 2 ferrocytochrome b5 + stearoyl-CoA(4-) + dioxygen <=> 2 ferricytochrome b5 + 2 H2O + oleoyl-CoA(4-)  (intracellular)
   Genes: CC1G_06579 or CC1G_15704

7. Palmitoyl-CoA hydrolase, EC 3.1.2.2, 3.1.2.22
   H2O + palmitoyl-CoA <=> H(+) + palmitate + CoA  (intracellular)
   Genes: CC1G_07370 or CC1G_01566 or CC1G_01568 or CC1G_11231 or CC1G_13937

8. R07950, EC 1.3.3.6
   FAD + (6Z,9Z,12Z,15Z,18Z)-Tetracosapentaenoyl-CoA <=> FADH2 + (2E,6Z,9Z,12Z,15Z,18Z)-Tetracosahexa-2,6,9,12,15,18-enoyl-CoA  (intracellular)
   Genes: CC1G_15249

9. R07765, EC 1.3.1.93
   H(+) + NADH(2-) + (2E)-Octadecenoyl-[acp] <=> Octadecanoyl-[acyl-carrier protein] + NAD(+)  (intracellular)
   Genes: CC1G_10032

10. Acyl-[acyl-carrier-protein],hydrogen-donor:oxygen oxidoreductase, EC 1.14.19.2
   Oleoyl-[acyl-carrier protein] + 2 H2O + an oxidized electron acceptor <=> Octadecanoyl-[acyl-carrier protein] + AH2 + dioxygen  (intracellular)
   Genes: CC1G_06579 or CC1G_15704

11. R07934, EC 1.3.3.6
   FAD + (6Z,9Z,12Z,15Z,18Z,21Z)-Tetracosahexaenoyl-CoA <=> FADH2 + (2E,6Z,9Z,12Z,15Z,18Z,21Z)-Tetracosahepta-2,6,9,12,15,18,21-enoyl- CoA  (intracellular)
   Genes: CC1G_15249